One subsystem of EMBL GEMs Pseudomonas syringae pv tomato str DC3000, a genome-scale metabolic model of Pseudomonas syringae pv tomato str DC3000: 8 reactions and 16 genes.
The model file names no subsystems; reactions are grouped by the subsystem or pathway that their identifiers have in BiGG, VMH, KEGG or MetaCyc, so a group may be only a fragment of its pathway.

1. D-serine dehydrogenase
   Nicotinamide adenine dinucleotide phosphate + D-Serine <=> 2-Aminomalonate semialdehyde + H+ + Nicotinamide adenine dinucleotide phosphate - reduced  (cytosol)
   Genes: NP_794647.1

2. L-serine dehydrogenase, EC 1.1.1.276
   Nicotinamide adenine dinucleotide phosphate + L-Serine <=> 2-Aminomalonate semialdehyde + H+ + Nicotinamide adenine dinucleotide phosphate - reduced  (cytosol)
   Genes: NP_790448.1 or NP_794647.1

3. Phosphoglycerate dehydrogenase, EC 1.1.1.95
   3-Phospho-D-glycerate + Nicotinamide adenine dinucleotide => 3-Phosphohydroxypyruvate + H+ + Nicotinamide adenine dinucleotide - reduced  (cytosol)
   Genes: NP_792248.1 or NP_793070.1 or NP_793240.1 or NP_795025.1

4. Phosphoserine transaminase, EC 2.6.1.52
   3-Phosphohydroxypyruvate + L-Glutamate => 2-Oxoglutarate + O-Phospho-L-serine  (cytosol)
   Genes: NP_791571.1

5. Phosphoserine phosphatase (L-serine), EC 3.1.3.3
   H2O + O-Phospho-L-serine => Phosphate + L-Serine  (cytosol)
   Genes: NP_790778.1 or NP_794690.1 or NP_795017.1 or NP_795130.1

6. Glycine hydroxymethyltransferase, reversible, EC 2.1.2.1
   L-Serine + 5,6,7,8-Tetrahydrofolate <=> Glycine + H2O + 5,10-Methylenetetrahydrofolate  (cytosol)
   Genes: NP_790310.1 or NP_792241.1 or NP_794383.1

7. L-serine deaminase, EC 4.3.1.19
   L-Serine => Ammonium + Pyruvate  (cytosol)
   Genes: NP_791709.1

8. L-threonine dehydrogenase, EC 1.1.1.103
   Nicotinamide adenine dinucleotide + L-Threonine => L-2-Amino-3-oxobutanoate + H+ + Nicotinamide adenine dinucleotide - reduced  (cytosol)
   Genes: NP_790679.1

Genes: NP_794647.1, NP_790310.1, NP_792241.1, NP_794383.1, NP_790448.1, NP_792248.1, NP_793070.1, NP_793240.1, NP_795025.1, NP_791571.1, NP_790778.1, NP_794690.1, NP_795017.1, NP_795130.1, NP_791709.1, NP_790679.1

Subsystem: Glycine and Serine Metabolism